Organism: Amborella trichopoda
Source: MapMan bin assignment (PLAZA 5.0)

Nucleobase cation transporter (1):
ATR0009G019

MapMan bin: Solute transport > carrier-mediated transport > APC superfamily > NCS-1 family
Identifier: 24.2.3.2
Parent bin: Solute transport > carrier-mediated transport > APC superfamily
Child terms with annotated genes: Solute transport > carrier-mediated transport > APC superfamily > NCS-1 family > nucleobase cation transporter (PLUTO) (1)
